Organism: Canis lupus familiaris
Source: Rat Genome Database Pathway Ontology annotations
Evidence codes: ISO sequence orthology

Genes annotated directly (15):
- TOMM40 (translocase of outer mitochondrial membrane 40): ISO PMID:25305573
- MTX2 (metaxin 2): ISO PMID:25305573
- TIMM13 (translocase of inner mitochondrial membrane 13): ISO PMID:25305573
- TIMM10 (translocase of inner mitochondrial membrane 10): ISO PMID:25305573
- TOMM7 (translocase of outer mitochondrial membrane 7): ISO PMID:25305573
- TIMM8B (translocase of inner mitochondrial membrane 8 homolog B): ISO PMID:25305573
- TOMM6 (translocase of outer mitochondrial membrane 6): ISO PMID:25305573
- TOMM70 (translocase of outer mitochondrial membrane 70): ISO PMID:25305573
- TIMM9 (translocase of inner mitochondrial membrane 9): ISO PMID:25305573
- TOMM22 (translocase of outer mitochondrial membrane 22): ISO PMID:25305573
- MTX1 (metaxin 1): ISO PMID:25305573
- TOMM5 (translocase of outer mitochondrial membrane 5): ISO PMID:25305573
- TOMM20 (translocase of outer mitochondrial membrane 20): ISO PMID:25305573
- SAMM50 (SAMM50 sorting and assembly machinery component): ISO PMID:25305573
- TIMM8A (translocase of inner mitochondrial membrane 8A): ISO PMID:25305573

Pathway: beta-barrel pathway of mitochondrial protein import
The mitochondrial protein import thereby beta-barrel proteins of the outer mitochondrial membrane are sorted and assembled.
Identifier: PW:0002140
Parent terms: is a mitochondrial protein import pathway
